MapMan bin: Vesicle trafficking > endocytic trafficking > ESCRT-mediated sorting > ESCRT-I complex > component VPS37
Species: Olea europaea
Database: MapMan bin assignment (PLAZA 5.0)
Identifier: 22.4.1.1.3
Parent bin: Vesicle trafficking > endocytic trafficking > ESCRT-mediated sorting > ESCRT-I complex

Genes assigned to this bin (4):
Oeu023984.1, Oeu031866.1, Oeu040563.2, Oeu045244.1
